Selenocysteinyl-tRNA(Sec) biosynthesis in Azonexus hydrophilus

Class: Aminoacyl-tRNA biosynthesis. Proteins placed by automatic annotation (unreviewed entries).

Sub-pathway: L-seryl-tRNA(Sec) from L-serine and tRNA(Sec)
Step 1 of 1: serine--tRNA ligase (EC 6.1.1.11). Genes: serS (BJN45_14575, A0A1R1I1P9)
  tRNA(Sec) + L-serine + ATP = L-seryl-tRNA(Sec) + AMP + diphosphate + H(+) [RHEA:42580]
  tRNA(Ser) + L-serine + ATP = L-seryl-tRNA(Ser) + AMP + diphosphate + H(+) [RHEA:12292]

Sub-pathway: selenocysteinyl-tRNA(Sec) from L-seryl-tRNA(Sec) (bacterial route)
Step 1 of 1: L-seryl-tRNA(Sec) selenium transferase (EC 2.9.1.1). Genes: selA (BJN45_00675, A0A1R1IBN3)
  L-seryl-tRNA(Sec) + selenophosphate + H(+) = L-selenocysteinyl-tRNA(Sec) + phosphate [RHEA:22728]
